Entner-Doudoroff pathway in Sinorhizobium alkalisoli

Class: Carbohydrate metabolism. Proteins placed by automatic annotation (unreviewed entries).

Member: phosphogluconate dehydratase (EC 4.2.1.12). Genes: edd (A8M32_16295, A0A1E3V7Z1)
  6-phospho-D-gluconate = 2-dehydro-3-deoxy-6-phospho-D-gluconate + H2O [RHEA:17277]
